Notch signaling pathway - Neogale vison (American mink)
KEGG pathway nvs04330
Organism: Neogale vison (American mink) (Eukaryotes > Animals > Mammals > Carnivora)
Projected from a reference pathway through KEGG orthologs, so not all of it need apply to this organism.
Class: Environmental Information Processing > Signal transduction

The Notch signaling pathway is an evolutionarily conserved, intercellular signaling mechanism essential for proper embryonic development in all metazoan organisms in the Animal kingdom. The Notch proteins (Notch1-Notch4 in vertebrates) are single-pass receptors that are activated by the Delta (or Delta-like) and Jagged/Serrate families of membrane-bound ligands. They are transported to the plasma membrane as cleaved, but otherwise intact polypeptides. Interaction with ligand leads to two additional proteolytic cleavages that liberate the Notch intracellular domain (NICD) from the plasma membrane. The NICD translocates to the nucleus, where it forms a complex with the DNA binding protein CSL, displacing a histone deacetylase (HDAc)-co-repressor (CoR) complex from CSL. Components of an activation complex, such as MAML1 and histone acetyltransferases (HATs), are recruited to the NICD-CSL complex, leading to the transcriptional activation of Notch target genes.

Interactions and regulation (reference wiring, genes placed by orthology):
  MFNG/LFNG/RFNG activates and inhibits NOTCH1 group (NOTCH1, NOTCH2, NOTCH3, NOTCH4).
  NOTCH1 group activates DTX3 group (DTX3, DTX2, DTX1, DTX3L, DTX4).
  NOTCH1 group is linked to RBPJ/RBPJL via Notch intracellular domain.
  RBPJ/RBPJL induces expression of HES1/HES5, PTCRA, HEYL/HEY1/HEY2 and NRARP.
  RBPJ/RBPJL binds SNW1.
  DLL4/DLL1/DLL3 activates NOTCH1 group.
  JAG1/JAG2 activates and inhibits NOTCH1 group.
  ADAM17 activates NOTCH1 group.
  NUMB/NUMBL inhibits NOTCH1 group.
  ITCH inhibits NOTCH1 group by ubiquitination.
  The complex of PSEN1/PSEN2 + PSENEN + NCSTN activates NOTCH1 group.
  The complex of EP300 group (EP300, CREBBP, KAT2A, KAT2B) + MAML2/MAML1/MAML3 activates RBPJ/RBPJL.
  DVL1/DVL2/DVL3 inhibits NOTCH1 group.
  SPEN inhibits RBPJ/RBPJL.
  The complex of HDAC1/HDAC2/122912289 [HDAC1_2] + CTBP2/CTBP1 inhibits RBPJ/RBPJL.
  HES1 inhibits RBPJ/RBPJL.
  The complex of HDAC1/HDAC2/122912289 [HDAC1_2] + TLE3 group (TLE3, TLE2, TLE6, TLE7, TLE1, TLE4) inhibits RBPJ/RBPJL.
  The complex of HDAC1/HDAC2/122912289 [HDAC1_2] + CIRSR + NCOR2 inhibits RBPJ/RBPJL.
  NRARP inhibits RBPJ/RBPJL.
  ATXN1L/ATXN1 inhibits RBPJ/RBPJL.

Genes:
  DVL1 (122899331): segment polarity protein dishevelled [K02353]
  DVL2 (122906684): segment polarity protein dishevelled [K02353]
  DVL3 (122908751): segment polarity protein dishevelled [K02353]
  NOTCH1 (122917128): Notch 1 [K02599]
  CTBP2 (122901201): C-terminal-binding protein 2 isoform X1 [K04496; EC 1.1.1.428]
  CTBP1 (122919128): C-terminal-binding protein 1 isoform X1 [K04496; EC 1.1.1.428]
  TLE3 (122894303): groucho [K04497]
  TLE2 (122909894): groucho [K04497]
  TLE6 (122910828): groucho [K04497]
  TLE7 (122913749): groucho [K04497]
  TLE1 (122917670): groucho [K04497]
  TLE4 (122917671): groucho [K04497]
  EP300 (122891583): histone acetyltransferase p300 [K04498; EC 2.3.1.48]
  CREBBP (122895878): CREB-binding protein isoform X1 [K04498; EC 2.3.1.48]
  PSEN1 (122893867): presenilin 1 [K04505; EC 3.4.23.-]
  PSEN2 (122918545): presenilin 2 [K04522; EC 3.4.23.-]
  ITCH (122916145): E3 ubiquitin-protein ligase Itchy homolog isoform X1 [K05632; EC 2.3.2.26]
  MFNG (122891374): beta-1,3-N-acetylglucosaminyltransferase manic fringe isoform X1 [K05948; EC 2.4.1.222]
  LFNG (122895654): beta-1,3-N-acetylglucosaminyltransferase lunatic fringe [K05948; EC 2.4.1.222]
  RFNG (122905869): beta-1,3-N-acetylglucosaminyltransferase radical fringe [K05948; EC 2.4.1.222]
  DLL4 (122893892): delta [K06051]
  DLL1 (122896266): delta [K06051]
  DLL3 (122913917): delta [K06051]
  JAG1 (122916264): jagged-1 [K06052]
  RBPJ (122890119): recombining binding protein suppressor of hairless isoform X1 [K06053]
  RBPJL (122916038): recombining binding protein suppressor of hairless-like protein [K06053]
  HES1 (122908812): transcription factor HES-1 [K06054]
  HES5 (122898558): transcription factor HES-5 [K06055]
  PTCRA (122899538): pre T-cell antigen receptor alpha [K06056]
  NUMB (122894351): protein numb homolog isoform X1 [K06057]
  NUMBL (122912047): numb-like protein isoform X1 [K06057]
  DTX3 (122892562): probable E3 ubiquitin-protein ligase DTX3 isoform X1 [K06058; EC 2.3.2.27]
  DTX2 (122896107): probable E3 ubiquitin-protein ligase DTX2 isoform X1 [K06058; EC 2.3.2.27]
  DTX1 (122903408): E3 ubiquitin-protein ligase DTX1 [K06058; EC 2.3.2.27]
  DTX3L (122908879): E3 ubiquitin-protein ligase DTX3L isoform X1 [K06058; EC 2.3.2.27]
  DTX4 (122912956): E3 ubiquitin-protein ligase DTX4 isoform X1 [K06058; EC 2.3.2.27]
  ADAM17 (122915325): disintegrin and metalloproteinase domain-containing protein 17 isoform X1 [K06059; EC 3.4.24.86]
  MAML2 (122912465): mastermind [K06061]
  MAML1 (122915768): mastermind [K06061]
  MAML3 (122919173): mastermind [K06061]
  KAT2A (122906202): histone acetyltransferase KAT2A isoform X1 [K06062; EC 2.3.1.48]
  KAT2B (122909016): histone acetyltransferase KAT2B [K06062; EC 2.3.1.48]
  SNW1 (122893095): SNW domain-containing protein 1 [K06063]
  NCOR2 (122903084): nuclear receptor corepressor 2 isoform X1 [K06065]
  CIRSR (122902608): CBF1 interacting corepressor [K06066]
  HDAC1 (122899699): histone deacetylase 1 [K06067; EC 3.5.1.98]
  HDAC2 (122903407): histone deacetylase 2 isoform X1 [K06067; EC 3.5.1.98]
  122912289: histone deacetylase 1 [K06067; EC 3.5.1.98]
  PSENEN (122911564): presenilin enhancer 2 [K06170]
  NCSTN (122918350): nicastrin [K06171]
  HEYL (122899796): hairy\/enhancer-of-split related with YRPW motif-like protein isoform X1 [K09091]
  HEY1 (122904496): hairy\/enhancer-of-split related with YRPW motif protein 1 isoform X1 [K09091]
  HEY2 (122906958): hairy\/enhancer-of-split related with YRPW motif protein 2 isoform X1 [K09091]
  NOTCH2 (122900397): Notch 2 [K20994]
  NOTCH3 (122909557): Notch 3 [K20995]
  NOTCH4 (122911276): Notch 4 [K20996]
  JAG2 (122893073): jagged-2 [K21635]
  ATXN1L (122911275): ataxin-1 [K23616]
  ATXN1 (122912942): ataxin-1 [K23616]
  SPEN (122899486): msx2-interacting protein isoform X1 [K25100]
  NRARP (122916806): Notch-regulated ankyrin repeat-containing protein [K26480]
